Metabolic network rhea_METTH of Methanothermobacter thermautotrophicus (strain ATCC 29096 / DSM 1053 / JCM 10044 / NBRC 100330 / Delta H) (Methanobacterium thermoautotrophicum): one group of reactions.

- ornithine carbamoyltransferase: carbamoyl phosphate + L-ornithine <=> H(+) + L-citrulline + phosphate [generic compartment 1]. Genes: argF
- glycine hydroxymethyltransferase: 5,10-methylenetetrahydromethanopterin + glycine + H2O <=> 5,6,7,8-tetrahydromethanopterin + L-serine [generic compartment 1]. Genes: glyA
- cobalt-precorrin-6B (C(15))-methyltransferase [decarboxylating]: S-adenosyl-L-homocysteine + Co-precorrin-7 + CO2 <=> S-adenosyl-L-methionine + Co-precorrin-6B [generic compartment 1]. Genes: cbiT
- protein-L-isoaspartate(D-aspartate) O-methyltransferase: [protein]-L-isoaspartate alpha-methyl ester + S-adenosyl-L-homocysteine <=> [protein]-L-isoaspartate + S-adenosyl-L-methionine [generic compartment 1]. Genes: MTH_RS03895
- methylated-DNA--[protein]-cysteine S-methyltransferase: L-cysteinyl-[protein] + a 6-O-methyl-2'-deoxyguanosine in DNA <=> S-methyl-L-cysteinyl-[protein] + a 2'-deoxyguanosine in DNA [generic compartment 1]. Genes: MTH_RS02875
- diphthine synthase: diphthine-[translation elongation factor 2] + 3 S-adenosyl-L-homocysteine <=> 2-[(3S)-amino-3-carboxypropyl]-L-histidyl-[translation elongation factor 2] + 3 S-adenosyl-L-methionine [generic compartment 1]. Genes: dph5
- 23S rRNA (uridine(2552)-2'-O)-methyltransferase: uridine(2552) in 23S rRNA + S-adenosyl-L-methionine <=> 2'-O-methyluridine(2552) in 23S rRNA + S-adenosyl-L-homocysteine [generic compartment 1]. Genes: rrmJ
- tRNA (cytidine(56)-2'-O)-methyltransferase: 2'-O-methylcytidine(56) in tRNA + S-adenosyl-L-homocysteine <=> cytidine(56) in tRNA + S-adenosyl-L-methionine [generic compartment 1]. Genes: MTH_RS05285
- tRNA (guanine(10)-N(2))-dimethyltransferase: guanosine(10) in tRNA + 2 S-adenosyl-L-methionine <=> N(2)-dimethylguanosine(10) in tRNA + 2 S-adenosyl-L-homocysteine [generic compartment 1]. Genes: MTH_RS03395
- tRNA (guanine(26)-N(2))-dimethyltransferase: guanosine(26) in tRNA + 2 S-adenosyl-L-methionine <=> N(2)-dimethylguanosine(26) in tRNA + 2 S-adenosyl-L-homocysteine [generic compartment 1]. Genes: MTH_RS05660
- 5-methyltetrahydrosarcinapterin:corrinoid/iron-sulfur protein Co-methyltransferase: Co(I)-[corrinoid Fe-S protein] + 5-methyltetrahydrosarcinapterin <=> methyl-Co(III)-[corrinoid Fe-S protein] + 5,6,7,8-tetrahydrosarcinapterin [generic compartment 1]. Genes: acsC
- methylated-DNA--[protein]-cysteine S-methyltransferase: L-cysteinyl-[protein] + a 4-O-methyl-thymidine in DNA <=> S-methyl-L-cysteinyl-[protein] + a thymidine in DNA [generic compartment 1]. Genes: MTH_RS02875
- cobalt-precorrin-5B (C(1))-methyltransferase: S-adenosyl-L-homocysteine + Cobalt-precorrin 6 <=> S-adenosyl-L-methionine + Co-precorrin-5B [generic compartment 1]. Genes: cbiD
- aspartate carbamoyltransferase: L-aspartate + carbamoyl phosphate <=> N-carbamoyl-L-aspartate + H(+) + phosphate [generic compartment 1]. Genes: pyrB

Group: Transferases: transferring one-carbon groups (EC 2.1)
